AGORA2 Enterococcus faecalis ERR1203928: Fructose and mannose metabolism
Organism: Enterococcus faecalis ERR1203928
11 reactions and 10 genes.

- D-Fructose 1-phosphate <-> Dihydroxyacetone phosphate + D-Glyceraldehyde in the cytosol. D-Fructose 1-Phosphate D-Glyceraldehyde-3-Phosphate-Lyase (EC 4.1.2.13), encoded by ERR1203928.contigs.RAST.CDS.1861.
- L-Rhamnulose 1-phosphate <-> Dihydroxyacetone phosphate + (S)-lactaldehyde in the cytosol. Rhamnulose-1-phosphate aldolase (EC 4.1.2.19), encoded by ERR1203928.contigs.RAST.CDS.1064.
- ATP + D-Mannose -> ADP + proton + D-Mannose 6-phosphate in the cytosol. Hexokinase (D-Mannose:ATP) (EC 2.7.1.1, 2.7.1.7), no gene assigned.
- D-Mannose 6-phosphate <-> D-Fructose 6-phosphate in the cytosol. Mannose-6-Phosphate Isomerase (EC 5.3.1.8), encoded by ERR1203928.contigs.RAST.CDS.2602.
- D-Mannitol 1-phosphate + Nicotinamide adenine dinucleotide <-> D-Fructose 6-phosphate + proton + Nicotinamide adenine dinucleotide - reduced in the cytosol. mannitol-1-phosphate 5-dehydrogenase (EC 1.1.1.17), encoded by ERR1203928.contigs.RAST.CDS.1040.
- Nicotinamide adenine dinucleotide + D-Sorbitol 6-phosphate <-> D-Fructose 6-phosphate + proton + Nicotinamide adenine dinucleotide - reduced in the cytosol. sorbitol-6-phosphate dehydrogenase (EC 1.1.1.140), encoded by ERR1203928.contigs.RAST.CDS.1245.
- D-Mannose 1-phosphate <-> D-Mannose 6-phosphate in the cytosol. Phosphomannomutase (EC 5.4.2.8), encoded by ERR1203928.contigs.RAST.CDS.2488.
- L-Rhamnose <-> L-Rhamnulose in the cytosol. L-rhamnose isomerase (EC 5.3.1.14), encoded by ERR1203928.contigs.RAST.CDS.1063.
- ATP + L-Rhamnulose -> ADP + proton + L-Rhamnulose 1-phosphate in the cytosol. rhamnulokinase (EC 2.7.1.5), encoded by ERR1203928.contigs.RAST.CDS.1062.
- D-glucose <-> D-Fructose in the cytosol. xylose isomerase (EC 5.3.1.5), encoded by ERR1203928.contigs.RAST.CDS.112.
- ATP + D-Fructose -> ADP + D-Fructose 6-phosphate + proton in the cytosol. Hexokinase (D-Fructose:ATP) (EC 2.7.1.1, 2.7.1.4), encoded by ERR1203928.contigs.RAST.CDS.1867.